AGORA2 Weissella paramesenteroides ATCC 33313: Valine, leucine, and isoleucine metabolism
Organism: Weissella paramesenteroides ATCC 33313
6 reactions and 5 genes.

1. pyruvatethiamin diphosphate acetaldehydetransferase, EC 2.2.1.6
   H+ + Pyruvate + Thiamine diphosphate -> CO2 + Hydroxy ethyl Thiamin diphosphate  (cytosol)
   Genes: 585506.3.peg.58 or 585506.3.peg.690

2. 3 hydroxyisobutyrate dehydrogenase, EC 1.1.1.31
   3-hydroxy-2-methylpropanoate + NAD+ -> 2-methyl-3-oxopropanoate + H+ + NADH  (cytosol)
   Genes: 585506.3.peg.1571 or 585506.3.peg.418

3. Isoleucine Transaminase, EC 2.6.1.42
   2-Oxoglutarate + L-isoleucine <-> 3-methyl-2-oxopentanoate + L-glutamate  (cytosol)
   Genes: 585506.3.1853_18.peg

4. Leucine Transaminase, EC 2.6.1.42, 2.6.1.6, 2.6.1.67
   2-Oxoglutarate + L-leucine <-> 4-methyl-2-oxopentanoate + L-glutamate  (cytosol)
   Genes: 585506.3.1853_18.peg

5. Valine Transaminase, EC 2.6.1.42, 2.6.1.6
   2-Oxoglutarate + L-valine <-> 3-methyl-2-oxobutanoate + L-glutamate  (cytosol)
   Genes: 585506.3.1853_18.peg

6. Lipoamide synthase, EC 1.2.4.1
   S-Acetyldihydrolipoamide + Thiamine diphosphate -> Hydroxy ethyl Thiamin diphosphate + lipoamide  (cytosol)
   Genes: 585506.3.peg.58

Genes: 585506.3.peg.58, 585506.3.peg.690, 585506.3.peg.1571, 585506.3.peg.418, 585506.3.1853_18.peg